Organism: Setaria italica
Source: MapMan bin assignment (PLAZA 5.0)

Genes assigned to this bin (1):
- Seita.9G380300

MapMan bin: Protein biosynthesis > organelle machinery > mitochondrial ribosome > large ribosomal subunit proteome > component mtRPL23
Identifier: 17.7.1.1.22
Parent bin: Protein biosynthesis > organelle machinery > mitochondrial ribosome > large ribosomal subunit proteome
